Organism: Rufibacter ruber. Proteins placed by automatic annotation (unreviewed entries).

Member: tRNA-guanosine(34) preQ1 transglycosylase (EC 2.4.2.29). Genes: tgt (FHS90_002945, A0A839GWV8)
  7-aminomethyl-7-carbaguanine + guanosine(34) in tRNA = 7-aminomethyl-7-carbaguanosine(34) in tRNA + guanine [RHEA:24104]
Member: S-adenosylmethionine:tRNA ribosyltransferase-isomerase (EC 2.4.99.17). Genes: queA (FHS90_003989, A0A839GHX3)
  7-aminomethyl-7-carbaguanosine(34) in tRNA + S-adenosyl-L-methionine = epoxyqueuosine(34) in tRNA + adenine + L-methionine + 2 H(+) [RHEA:32155]
Member: epoxyqueuosine reductase (EC 1.17.99.6). Genes: queG (FHS90_000298, A0A839GP29)
  epoxyqueuosine(34) in tRNA + AH2 = queuosine(34) in tRNA + A + H2O [RHEA:32159]

Pathway: tRNA-queuosine biosynthesis (trna modification) in Rufibacter ruber.
